Nitrate reduction (assimilation) in Mesorhizobium sanjuanii

Class: Nitrogen metabolism. Proteins placed by automatic annotation (unreviewed entries).

Other members. Genes: CN311_26695 (A0A2A6F8Y5)
